AMP biosynthesis via de novo pathway in Neolewinella marina

Class: Purine metabolism. Proteins placed by automatic annotation (unreviewed entries).

Sub-pathway: AMP from IMP
Step 1 of 2: adenylosuccinate synthase (EC 6.3.4.4). Genes: purA (CGL56_16610, A0A2G0CBR9)
  IMP + L-aspartate + GTP = N(6)-(1,2-dicarboxyethyl)-AMP + GDP + phosphate + 2 H(+) [RHEA:15753]
Step 2 of 2: adenylosuccinate lyase (EC 4.3.2.2). Genes: CGL56_09010 (A0A2G0CF63)
  (2S)-2-[5-amino-1-(5-phospho-beta-D-ribosyl)imidazole-4-carboxamido]succinate = 5-amino-1-(5-phospho-beta-D-ribosyl)imidazole-4-carboxamide + fumarate [RHEA:23920]
  N(6)-(1,2-dicarboxyethyl)-AMP = fumarate + AMP [RHEA:16853]
